L-histidine degradation into L-glutamate in Ameiurus melas

Class: Amino-acid degradation. Proteins placed by automatic annotation (unreviewed entries).

Sub-pathway: N-formimidoyl-L-glutamate from L-histidine
Step 1 of 3: histidine ammonia-lyase (EC 4.3.1.3). Genes: AMELA_G00182160 (A0A7J6ACN8), AMELA_G00162430 (A0A7J6AJ70)
  L-histidine = trans-urocanate + NH4(+) [RHEA:21232]
Step 2 of 3: urocanate hydratase (EC 4.2.1.49). Genes: AMELA_G00186040 (A0A7J6A9X1)
  4-imidazolone-5-propanoate = trans-urocanate + H2O [RHEA:13101]
Step 3 of 3: imidazolonepropionase (EC 3.5.2.7). Genes: AMELA_G00065280 (A0A7J6B2W0)
  4-imidazolone-5-propanoate + H2O = N-formimidoyl-L-glutamate [RHEA:23660]

Not placed at a step:
Other members. Genes: AMELA_G00002030 (A0A7J6BEX9)
